Iron-sulfur cluster biosynthesis in Ectopseudomonas guguanensis

Class: Cofactor biosynthesis. Proteins placed by automatic annotation (unreviewed entries).

Member: cysteine desulfurase (EC 2.8.1.7). Genes: iscS (SAMN05216213_10986, A0A1H0X3K7)
  (sulfur carrier)-H + L-cysteine = (sulfur carrier)-SH + L-alanine [RHEA:43892]
